Path2Models BMID000000141095: Glycerophospholipid metabolism
Organism: Trypanosoma cruzi (strain CL Brener)
15 reactions and 17 genes.
The model assigns no subsystems; reactions are grouped by the KEGG pathway of their KEGG reaction, so a group may be only a fragment of its pathway. Arrows are two-way because the pipeline did not curate directions.

reaction | equation | compartment | EC | gene rule | PMID
MNXR6027_i: acyl-CoA:sn-glycerol-3-phosphate 1-O-acyltransferase | CoA + 1-acyl-sn-glycerol 3-phosphate <=> acyl-CoA + sn-glycerol 3-phosphate(2-) | intracellular | 2.3.1.15 | 504867_90 or 510943_150 | -
MNXR7799_i: Acyl-CoA:glycerone-phosphate O-acyltransferase | CoA + 1-acylglycerone 3-phosphate <=> acyl-CoA + glycerone phosphate | intracellular | 2.3.1.42 | 504867_90 or 510943_150 | -
MNXR55514_i: sn-Glycerol-3-phosphate:(acceptor) 2-oxidoreductase | H(+) + sn-glycerol 3-phosphate(2-) + FAD <=> H(+) + FADH2 + glycerone phosphate | intracellular | 1.1.5.3, 1.1.99.5 | 507949_130 or 511151_90 or 511423_70 | -
MNXR1099_i: CDP-diacylglycerol:sn-glycerol-3-phosphate 3-phosphatidyltransferase | H(+) + CMP + 3-(3-sn-phosphatidyl)-sn-glycerol 1-phosphate <=> a CDP-diacylglycerol + sn-glycerol 3-phosphate(2-) | intracellular | 2.7.8.5 | 505071_100 or 511395_20 | -
MNXR8432_i: CDP-diacylglycerol:myo-inositol 3-phosphatidyltransferase | H(+) + CMP + a 1-phosphatidyl-1D-myo-inositol <=> myo-inositol + a CDP-diacylglycerol | intracellular | 2.7.8.11 | 503925_80 | -
MNXR5890_i: CTP:phosphatidate cytidyltransferase | H(+) + diphosphate(3-) + a CDP-diacylglycerol <=> H(+) + a 1,2-diacylglycerol-3-phosphate + CTP(3-) | intracellular | 2.7.7.41 | 511237_40 | -
MNXR4097_i: 1,2-diacyl-sn-glycerol 3-phosphate phosphohydrolase | 1,2-diacyl-sn-glycerol + phosphate <=> a 1,2-diacylglycerol-3-phosphate + H2O | intracellular | 3.1.3.4, 3.1.3.81 | 509153_60 or 511277_370 or 507257_80 | -
MNXR1417_i: ATP:1,2-diacylglycerol 3-phosphotransferase | H(+) + a 1,2-diacylglycerol-3-phosphate + ADP <=> ATP + 1,2-diacyl-sn-glycerol | intracellular | 2.7.1.107 | 507257_80 or 509153_60 or 511277_370 | -
MNXR57117_i: CDPethanolamine:1,2-diacylglycerol ethanolaminephosphotransferase | H(+) + CMP + sn-glycero-3-phosphoethanolamine zwitterion <=> CDP-ethanolamine(1-) + 1,2-diacyl-sn-glycerol | intracellular | 2.7.8.1 | 509791_150 | -
MNXR61271_i: CTP:1,2-diacyl-sn-glycerol 3-phosphotransferase | H(+) + a 1,2-diacylglycerol-3-phosphate + CDP <=> 1,2-diacyl-sn-glycerol + CTP(3-) | intracellular | 2.7.1.174 | 507257_80 or 509153_60 or 511277_370 | -
MNXR4163_i: CTP:ethanolamine-phosphate cytidylyltransferase | H(+) + diphosphate(3-) + CDP-ethanolamine(1-) <=> H(+) + phosphoethanolamine + CTP(3-) | intracellular | 2.7.7.14 | 511727_120 | -
MNXR57369_i: L-1-phosphatidylethanolamine:L-serine phosphatidyltransferase | ethanolamine + 3-sn-phosphatidyl-L-serine <=> sn-glycero-3-phosphoethanolamine zwitterion + L-serine | intracellular | 2.7.8.29 | 506795_40 or 407335_9 | -
MNXR56242_i: 1-Acyl-sn-glycero-3-phosphoethanolamine aldehydohydrolase | H2O + 1-acyl-sn-glycero-3-phosphoethanolamine <=> H(+) + sn-glycero-3-phosphoethanolamine zwitterion + fatty acid anion | intracellular | 3.1.1.5 | 511907_50 | -
MNXR54747_i: 1-Acyl-sn-glycero-3-phosphocholine acylhydrolase | H2O + 1-acylglycerophosphocholine <=> L-alpha-glycerophosphocholine + fatty acid anion | intracellular | 3.1.1.4, 3.1.1.5 | 511907_50 | -
MNXR56304_i: Phsophatidyl-L-serine carboxy-lyase | H(+) + 3-sn-phosphatidyl-L-serine <=> CO(2) + sn-glycero-3-phosphoethanolamine zwitterion | intracellular | 4.1.1.65 | 407335_9 or 506795_40 | -